One subsystem of EMBL GEMs Francisella tularensis subsp tularensis SCHU S4, a genome-scale metabolic model of Francisella tularensis subsp tularensis SCHU S4: 10 reactions and 1 gene.
The model file names no subsystems; reactions are grouped by the subsystem or pathway that their identifiers have in BiGG, VMH, KEGG or MetaCyc, so a group may be only a fragment of its pathway.

- (R)-3-Hydroxydecanoyl-[acyl-carrier protein] + CoA ⇌ Acyl carrier protein + (R)-Hydroxydecanoyl-CoA in the cytosol. 3 Hydroxyacyl ACPCoA Transacylase, no gene assigned.
- (R)-3-Hydroxydodecanoyl-[acyl-carrier protein] + CoA ⇌ Acyl carrier protein + (R)-3-Hydroxydodecanoyl-CoA in the cytosol. 3 Hydroxyacyl ACPCoA Transacylase, no gene assigned.
- (R)-3-Hydroxytetradecanoyl-[acyl-carrier protein] + CoA ⇌ Acyl carrier protein + (R)-3-hydroxytetradecanoyl-coa in the cytosol. 3 Hydroxyacyl ACPCoA Transacylase, no gene assigned.
- (R)-3-Hydroxyhexanoyl-[acyl-carrier protein] + CoA ⇌ Acyl carrier protein + (R)-Hydroxyhexanoyl-CoA in the cytosol. 3 Hydroxyacyl ACPCoA Transacylase, no gene assigned.
- (R)-3-Hydroxyoctanoyl-[acyl-carrier protein] + CoA ⇌ Acyl carrier protein + (R)-Hydroxyoctanoyl-CoA in the cytosol. 3 Hydroxyacyl ACPCoA Transacylase, no gene assigned.
- 3-Oxooctanoyl-CoA + H+ + NADPH ⇌ NADP+ + (R)-Hydroxyoctanoyl-CoA in the cytosol. 3R  3 Hydroxyacyl CoANADP oxidoreductase (EC 1.1.1.36), encoded by YP_170324.1.
- 3-Oxohexanoyl-CoA + H+ + NADPH ⇌ NADP+ + (R)-Hydroxyhexanoyl-CoA in the cytosol. 3R  3 Hydroxyacyl CoANADP oxidoreductase (EC 1.1.1.36), encoded by YP_170324.1.
- 3-Oxotetradecanoyl-CoA + H+ + NADPH ⇌ NADP+ + (R)-3-hydroxytetradecanoyl-coa in the cytosol. 3R  3 Hydroxyacyl CoANADP oxidoreductase (EC 1.1.1.36), encoded by YP_170324.1.
- 3-Oxododecanoyl-CoA + H+ + NADPH ⇌ NADP+ + (R)-3-Hydroxydodecanoyl-CoA in the cytosol. R  Hydroxyacyl CoANADP oxidoreductase, encoded by YP_170324.1.
- 3-Oxodecanoyl-CoA + H+ + NADPH ⇌ NADP+ + (R)-Hydroxydecanoyl-CoA in the cytosol. 3R  3 Hydroxyacyl CoANADP oxidoreductase (EC 1.1.1.36), encoded by YP_170324.1.

Subsystem: PHAs Metabolism